Valine, leucine and isoleucine biosynthesis in Chryseobacterium manosquense
Subsystem of 2754694.3 (emmamglass/ProbioticsAndWomensHealth), a genome-scale metabolic model of Chryseobacterium manosquense. It holds 10 reactions and 5 genes.
The model file names no subsystems; reactions are grouped by the subsystem or pathway that their identifiers have in BiGG, VMH, KEGG or MetaCyc, so a group may be only a fragment of its pathway.
Identifiers like wvi:Weevi_0073 are KEGG genes, often of other species, which seem to stand in for this genome's matching genes.

1. Acetolactate Synthase (rxn27667_c), EC 2.2.1.6
   Pyruvate + H+ + 2-Oxobutyrate <-> CO2 + 2-Aceto-2-hydroxybutanoate  (cytosol)
   Genes: wvi:Weevi_0073 or wvi:Weevi_0072

2. (S)-2-Aceto-2-hydroxybutanoate:NADP+ oxidoreductase (isomerizing) (rxn32798_c), EC 1.1.1.86, 5.4.99.3
   2-Aceto-2-hydroxybutanoate <-> (R)-3-Hydroxy-3-methyl-2-oxopentanoate  (cytosol)
   Genes: wvi:Weevi_0074

3. (R)-2,3-Dihydroxy-3-methylpentanoate:NADP+ oxidoreductase (rxn31982_c), EC 1.1.1.86
   2,3-Dihydroxy-3-methylvalerate + NADP <-> NADPH + H+ + (R)-3-Hydroxy-3-methyl-2-oxopentanoate  (cytosol)
   Genes: wvi:Weevi_0074

4. (S)-2-acetolactate pyruvate-lyase (carboxylating) (rxn30334_c), EC 2.2.1.6, 4.1.3.18
   2 Pyruvate + H+ -> CO2 + (2S)-2-hydroxy-2-methyl-3-oxobutanoate  (cytosol)
   Genes: wvi:Weevi_0073 or wvi:Weevi_0072

5. (R)-2,3-Dihydroxy-3-methylbutanoate:NADP+ oxidoreductase (isomerizing) (rxn35351_c), EC 1.1.1.86
   NADPH + H+ + (2S)-2-hydroxy-2-methyl-3-oxobutanoate <-> (2R)-2,3-dihydroxy-3-methylbutanoate + NADP  (cytosol)
   Genes: wvi:Weevi_0074

6. (R)-2,3-Dihydroxy-3-methylbutanoate hydro-lyase (rxn35527_c), EC 4.2.1.9
   (2R)-2,3-dihydroxy-3-methylbutanoate -> H2O + 3-Methyl-2-oxobutanoate  (cytosol)
   Genes: wvi:Weevi_0071

7. 2-Isopropylmalate Synthase (rxn30151_c), EC 2.3.3.13, 4.1.3.12
   H2O + Acetyl-CoA + 3-Methyl-2-oxobutanoate -> 2-Isopropylmalate + CoA + H+  (cytosol)
   Genes: cbe:Cbei_2175

8. (S)-2-Acetolactate methylmutase (rxn32500_c), EC 1.1.1.86, 5.4.99.3
   (2S)-2-hydroxy-2-methyl-3-oxobutanoate <-> 2-Oxo-3-hydroxyisovalerate  (cytosol)
   Genes: wvi:Weevi_0074

9. (R)-2,3-Dihydroxy-3-methylbutanoate:NADP+ oxidoreductase (rxn31783_c), EC 1.1.1.86
   NADP + 2,3-Dihydroxy-isovalerate <-> NADPH + H+ + 2-Oxo-3-hydroxyisovalerate  (cytosol)
   Genes: wvi:Weevi_0074

10. Dihydroxy-Acid Dehydratase (rxn27818_c), EC 4.2.1.9
   2,3-Dihydroxy-3-methylvalerate -> H2O + 3MOP  (cytosol)
   Genes: wvi:Weevi_0071